MapMan bin: Coenzyme metabolism > phylloquinone biosynthesis
Species: Carpinus fangiana
Database: MapMan bin assignment (PLAZA 5.0)
Identifier: 7.14
Parent bin: Coenzyme metabolism
Child terms with annotated genes: Coenzyme metabolism > phylloquinone biosynthesis > salvage phytyl-diphosphate biosynthesis (1); Coenzyme metabolism > phylloquinone biosynthesis > isochorismate synthase (ICS) (1); Coenzyme metabolism > phylloquinone biosynthesis > multifunctional phylloquinone biosynthesis protein (PHYLLO) (1); Coenzyme metabolism > phylloquinone biosynthesis > 2-succinylbenzoate:CoA ligase (MenE) (1); Coenzyme metabolism > phylloquinone biosynthesis > 1,4-dihydroxy-2-naphthoyl-CoA synthase (MenB/DHNS) (1); Coenzyme metabolism > phylloquinone biosynthesis > 1,4-dihydroxy-2-naphthoyl-CoA thioesterase (MenH/DHNAT) (2)

Coenzyme metabolism > phylloquinone biosynthesis > salvage phytyl-diphosphate biosynthesis (1):
Cfa019514

Coenzyme metabolism > phylloquinone biosynthesis > isochorismate synthase (ICS) (1):
- Cfa018984

Coenzyme metabolism > phylloquinone biosynthesis > multifunctional phylloquinone biosynthesis protein (PHYLLO) (1):
- Cfa008813

Coenzyme metabolism > phylloquinone biosynthesis > 2-succinylbenzoate:CoA ligase (MenE) (1):
- Cfa000807

Coenzyme metabolism > phylloquinone biosynthesis > 1,4-dihydroxy-2-naphthoyl-CoA synthase (MenB/DHNS) (1):
Cfa009167

Coenzyme metabolism > phylloquinone biosynthesis > 1,4-dihydroxy-2-naphthoyl-CoA thioesterase (MenH/DHNAT) (2):
Cfa015748, Cfa015747
